AMP biosynthesis via de novo pathway in Arthrobacter crusticola

Class: Purine metabolism. Proteins placed by automatic annotation (unreviewed entries).

Sub-pathway: AMP from IMP
Step 1 of 2: adenylosuccinate synthase (EC 6.3.4.4). Genes: purA (E2F48_13185, A0A4R5TUL6)
  IMP + L-aspartate + GTP = N(6)-(1,2-dicarboxyethyl)-AMP + GDP + phosphate + 2 H(+) [RHEA:15753]
